# Vancomycin resistance - Paraburkholderia aromaticivorans
KEGG pathway parb01502
Organism: Paraburkholderia aromaticivorans (Prokaryotes > Bacteria > Betaproteobacteria > Paraburkholderia)
The steps and any description are KEGG's general ones. This genome's genes are matched to them by orthology.
Class: Human Diseases > Drug resistance: antimicrobial

## Genes
  CJU94_21995: D-alanyl-D-alanine dipeptidase [K08641; EC 3.4.13.22]
  CJU94_07625: D-alanine--D-alanine ligase [K01921; EC 6.3.2.4]
  alr (CJU94_12765): alanine racemase [K01775; EC 5.1.1.1]
  CJU94_07595: UDP-N-acetylmuramoyl-tripeptide--D-alanyl-D-alanine ligase [K01929; EC 6.3.2.10]
  CJU94_07600: phospho-N-acetylmuramoyl-pentapeptide-transferase [K01000; EC 2.7.8.13]
  murG (CJU94_07615): undecaprenyldiphospho-muramoylpentapeptide beta-N-acetylglucosaminyltransferase [K02563; EC 2.4.1.227]
